Gut microbiome atlas model msp_0991: Alanine, aspartate and glutamate metabolism
Organism: unclassified Bacteroidales (metagenomic species pangenome msp_0991)
13 reactions.
The model file names no subsystems; reactions are grouped by the subsystem or pathway that their identifiers have in BiGG, VMH, KEGG or MetaCyc, so a group may be only a fragment of its pathway.

1. L-Glutamate:NADP+ oxidoreductase (deaminating), EC 1.4.1.3, 1.4.1.4
   NADPH + NH3 + 2-Oxoglutarate + H+ → H2O + NADP + L-Glutamate  (cytosol)

2. L-Glutamate:ammonia ligase (ADP-forming), EC 6.3.1.2
   ATP + NH3 + L-Glutamate → ADP + Phosphate + L-Glutamine + H+  (cytosol)

3. L-Glutamate:NADP+ oxidoreductase (transaminating), EC 1.4.1.13
   NADPH + 2-Oxoglutarate + L-Glutamine + H+ → NADP + 2 L-Glutamate  (cytosol)

4. L-Glutamate 1-carboxy-lyase, EC 4.1.1.15, 4.1.1.19
   L-Glutamate + H+ → CO2 + GABA  (cytosol)

5. 4-Aminobutanoate:2-oxoglutarate aminotransferase, EC 2.6.1.19
   2-Oxoglutarate + GABA ⇌ L-Glutamate + 4-Oxobutanoate  (cytosol)

6. L-Aspartate:2-oxoglutarate aminotransferase, EC 2.6.1.1
   2-Oxoglutarate + L-Aspartate ⇌ L-Glutamate + Oxaloacetate  (cytosol)

7. L-Glutamine amidohydrolase, EC 3.5.1.2, 3.5.1.38, 6.3.5.5
   H2O + L-Glutamine → NH3 + L-Glutamate  (cytosol)

8. L-aspartate:L-glutamine amido-ligase (AMP-forming), EC 6.3.5.4
   H2O + ATP + L-Aspartate + L-Glutamine → PPi + AMP + L-Glutamate + L-Asparagine  (cytosol)

9. L-Asparagine amidohydrolase, EC 3.5.1.1, 3.5.1.38
   H2O + L-Asparagine → NH3 + L-Aspartate  (cytosol)

10. L-Aspartate ammonia-lyase, EC 3.5.1.38, 4.3.1.1
   L-Aspartate → NH3 + Fumarate  (cytosol)

11. L-Citrulline:L-aspartate ligase (AMP-forming), EC 6.3.4.5
   ATP + L-Aspartate + Citrulline ⇌ PPi + AMP + L-Argininosuccinate  (cytosol)

12. N-(L-Argininosuccinate) arginie-lyase, EC 4.3.2.1
   L-Argininosuccinate → L-Arginine + Fumarate  (cytosol)

13. L-Glutamine:D-fructose-6-phosphate aminotransferase (hexose, EC 2.6.1.16
   L-Glutamine + D-fructose-6-phosphate → L-Glutamate + D-Glucosamine phosphate  (cytosol)